CDP-diacylglycerol biosynthesis in Pedobacter caeni

Class: Phospholipid metabolism. Proteins placed by automatic annotation (unreviewed entries).

Sub-pathway: CDP-diacylglycerol from sn-glycerol 3-phosphate
Step 3 of 3: phosphatidate cytidylyltransferase (EC 2.7.7.41). Genes: SAMN04488522_107203 (A0A1M5MIF8)
  a 1,2-diacyl-sn-glycero-3-phosphate + CTP + H(+) = a CDP-1,2-diacyl-sn-glycerol + diphosphate [RHEA:16229]
